Organism: Homo sapiens
Evidence: text mining, prediction, high-throughput screens or automatic expansion of pathway diagrams; not curated as such by hand

Text-mined or predicted regulation:
- Transcription factors without a cited paper, each regulates transcription of [this gene product]: PCGF2 [ReMap, DoRothEA confidence D]

Intercellular roles and location: transmembrane

Target: CTXND1
Identifier: A0A1B0GTU2
Protein name: Cortexin domain-containing 1 protein